Pathway: Pyrimidine metabolism - Egretta garzetta (little egret)
KEGG pathway egz00240
Organism: Egretta garzetta (little egret) (Eukaryotes > Animals > Birds > other Neoaves)
The steps and any description are KEGG's general ones. This genome's genes are matched to them by orthology.
Only part of this genome's gene assignments is listed here.
Class: Metabolism > Nucleotide metabolism

[Pyrimidine degradation, uracil => beta-alanine, thymine => 3-aminoisobutanoate (module M00046, complete in this genome)]
(1) Uracil <=> 5,6-Dihydrouracil. 5,6-Dihydrouracil + NADP+ <=> Uracil + NADPH + H+ (R00978, EC 1.3.1.2). Catalysed by dihydropyrimidine dehydrogenase (NADP+): DPYD (104134025).
(2) 5,6-Dihydrouracil <=> 3-Ureidopropionate. 5,6-Dihydrouracil + H2O <=> 3-Ureidopropionate (R02269, EC 3.5.2.2). Catalysed by dihydropyrimidinase: DPYS (104125893).
(3) 3-Ureidopropionate => beta-Alanine. 3-Ureidopropionate + H2O <=> beta-Alanine + CO2 + Ammonia (R00905, EC 3.5.1.6). Catalysed by beta-ureidopropionase: UPB1 (104130092).
(4) New starting compound: Thymine <=> (R)-5,6-Dihydrothymine. (R)-5,6-Dihydrothymine + NADP+ <=> Thymine + NADPH + H+ (R01415, EC 1.3.1.2). Catalysed by dihydropyrimidine dehydrogenase (NADP+): DPYD.
(5) (R)-5,6-Dihydrothymine <=> (R)-3-Ureidoisobutyrate. (R)-5,6-Dihydrothymine + H2O <=> (R)-3-Ureidoisobutyrate (R03055, EC 3.5.2.2). Catalysed by dihydropyrimidinase: DPYS.
(6) (R)-3-Ureidoisobutyrate => (R)-3-Amino-2-methylpropanoate. (R)-3-Ureidoisobutyrate + H2O <=> (R)-3-Amino-2-methylpropanoate + CO2 + Ammonia (R04666, EC 3.5.1.6). Catalysed by beta-ureidopropionase: UPB1.

[Pyrimidine deoxyribonucleotide biosynthesis, UDP => dTTP (module M00938, complete in this genome)]
(1) UDP => dUDP. dUDP + Thioredoxin disulfide + H2O <=> Thioredoxin + UDP (R02018, EC 1.17.4.1). Catalysed by ribonucleoside-diphosphate reductase subunit M1: RRM1 (104122179); ribonucleoside-diphosphate reductase subunit M2: RRM2B (104125884), RRM2 (104127145).
(2) dUDP <=> dUTP. ATP + dUDP <=> ADP + dUTP (R02331, EC 2.7.4.6). Catalysed by nucleoside-diphosphate kinase: 104125423, NME2 (104125424), NME7 (104126042), 104127258, NME3 (104127398), NME6 (104130455); adenylate/nucleoside-diphosphate kinase: AK9 (104131571).
(3) dUTP => dUMP. dUTP + H2O <=> dUMP + Diphosphate (R02100, EC 3.6.1.23). Catalysed by dUTP diphosphatase: DUT (104130916).
(4) dUMP => dTMP. dUMP + 5,10-Methylenetetrahydrofolate <=> Dihydrofolate + dTMP (R02101, EC 2.1.1.45). Catalysed by thymidylate synthase: TYMS (104134145).
(5) dTMP => dTDP. ATP + dTMP <=> ADP + dTDP (R02094, EC 2.7.4.9). Catalysed by dTMP kinase: DTYMK (104131329).
(6) dTDP <=> dTTP. ATP + dTDP <=> ADP + dTTP (R02093, EC 2.7.4.6). Catalysed by nucleoside-diphosphate kinase: 104125423, NME2, NME7, 104127258, NME3, NME6; adenylate/nucleoside-diphosphate kinase: AK9.

[Pyrimidine ribonucleotide biosynthesis, UMP => UDP/UTP,CDP/CTP (module M00052, complete in this genome)]
(1) UMP <=> UDP. ATP + UMP <=> ADP + UDP (R00158, EC 2.7.4.14). Catalysed by UMP-CMP kinase: CMPK1 (104123503); UMP-CMP kinase 2, mitochondrial: CMPK2 (104127138).
(2) UDP <=> UTP. ATP + UDP <=> ADP + UTP (R00156, EC 2.7.4.6). Catalysed by nucleoside-diphosphate kinase: 104125423, NME2, NME7, 104127258, NME3, NME6; adenylate/nucleoside-diphosphate kinase: AK9.
(3) UTP => CTP. ATP + UTP + Ammonia <=> ADP + Orthophosphate + CTP (R00571, EC 6.3.4.2). Catalysed by CTP synthase: CTPS2 (104127299), CTPS1 (104132539). Alternatively: ATP + UTP + L-Glutamine + H2O <=> ADP + Orthophosphate + CTP + L-Glutamate (R00573, EC 6.3.4.2). Catalysed by CTP synthase: CTPS2, CTPS1.
(4) CTP <=> CDP. ATP + CDP <=> ADP + CTP (R00570, EC 2.7.4.6). Catalysed by nucleoside-diphosphate kinase: 104125423, NME2, NME7, 104127258, NME3, NME6; adenylate/nucleoside-diphosphate kinase: AK9.

[Deoxyribonucleotide biosynthesis, ADP/GDP/CDP/UDP => dATP/dGTP/dCTP/dUTP (module M00053, complete in this genome)]
(1) ADP => dADP. dADP + Thioredoxin disulfide + H2O <=> Thioredoxin + ADP (R02017, EC 1.17.4.1). Catalysed by ribonucleoside-diphosphate reductase subunit M1: RRM1; ribonucleoside-diphosphate reductase subunit M2: RRM2B, RRM2.
(2) dADP => dATP. ATP + dADP <=> ADP + dATP (R01137, EC 2.7.4.6). Catalysed by nucleoside-diphosphate kinase: 104125423, NME2, NME7, 104127258, NME3, NME6; adenylate/nucleoside-diphosphate kinase: AK9.
(3) New starting compound: GDP => dGDP. dGDP + Thioredoxin disulfide + H2O <=> GDP + Thioredoxin (R02019, EC 1.17.4.1). Catalysed by ribonucleoside-diphosphate reductase subunit M1: RRM1; ribonucleoside-diphosphate reductase subunit M2: RRM2B, RRM2.
(4) dGDP => dGTP. ATP + dGDP <=> ADP + dGTP (R01857, EC 2.7.4.6). Catalysed by nucleoside-diphosphate kinase: 104125423, NME2, NME7, 104127258, NME3, NME6; adenylate/nucleoside-diphosphate kinase: AK9.
(5) New starting compound: CDP => dCDP. dCDP + Thioredoxin disulfide + H2O <=> Thioredoxin + CDP (R02024, EC 1.17.4.1). Catalysed by ribonucleoside-diphosphate reductase subunit M1: RRM1; ribonucleoside-diphosphate reductase subunit M2: RRM2B, RRM2.
(6) dCDP <=> dCTP. ATP + dCDP <=> ADP + dCTP (R02326, EC 2.7.4.6). Catalysed by nucleoside-diphosphate kinase: 104125423, NME2, NME7, 104127258, NME3, NME6; adenylate/nucleoside-diphosphate kinase: AK9.
(7) New starting compound: UDP => dUDP. Reaction R02018 (RRM1, RRM2B, RRM2), as in step 1 of module M00938.
(8) dUDP <=> dUTP. Reaction R02331 (104125423, NME2, NME7, 104127258, NME3, NME6, AK9), as in step 2 of module M00938.

[Further reactions]
- (S)-Dihydroorotate <=> Orotate. (S)-Dihydroorotate + Quinone <=> Orotate + Hydroquinone (R01868, EC 1.3.5.2). Catalysed by dihydroorotate dehydrogenase: DHODH (104126447).
- Orotate + 5-Phospho-alpha-D-ribose 1-diphosphate <=> Orotidine 5'-phosphate. Orotidine 5'-phosphate + Diphosphate <=> Orotate + 5-Phospho-alpha-D-ribose 1-diphosphate (R01870, EC 2.4.2.10). Catalysed by uridine monophosphate synthetase: UMPS (104128103).
- Orotidine 5'-phosphate => UMP. Orotidine 5'-phosphate <=> UMP + CO2 (R00965, EC 4.1.1.23). Catalysed by uridine monophosphate synthetase: UMPS.
- UMP => Uridine. UMP + H2O <=> Uridine + Orthophosphate (R00963, EC 3.1.3.5). Catalysed by 5'-nucleotidase: NT5M (104123096), 104124912, NT5C (104125327), NT5C2 (104125599), 104128941, NT5C1A (104134976); 5'-nucleotidase: NT5E (104135175).
- Uridine => UMP. ATP + Uridine <=> ADP + UMP (R00964, EC 2.7.1.48). Catalysed by uridine kinase: UCKL1 (104122625), 104123313, UCK1 (104129840), UCK2 (104132098).
- Uracil <=> Pseudouridine 5'-phosphate. Uracil + D-Ribose 5-phosphate <=> Pseudouridine 5'-phosphate + H2O (R01055, EC 4.2.1.70). Catalysed by pseudouridylate synthase / pseudouridine kinase: 104135563.
- Uridine => UMP. UTP + Uridine <=> UDP + UMP (R00967). Catalysed by uridine kinase: UCKL1, 104123313, UCK1, UCK2.
- Uridine => UMP. GTP + Uridine <=> GDP + UMP (R00968, EC 2.7.1.48). Catalysed by uridine kinase: UCKL1, 104123313, UCK1, UCK2.
- Uridine => UMP. ITP + Uridine <=> IDP + UMP (R00970). Catalysed by uridine kinase: UCKL1, 104123313, UCK1, UCK2.
- Uridine <=> Uracil. Uridine + Orthophosphate <=> Uracil + alpha-D-Ribose 1-phosphate (R01876, EC 2.4.2.3). Catalysed by uridine phosphorylase: UPP1 (104126202).
- Uridine => UMP. dGTP + Uridine <=> dGDP + UMP (R01880). Catalysed by uridine kinase: UCKL1, 104123313, UCK1, UCK2.
- Uridine => UMP. dTTP + Uridine <=> dTDP + UMP (R02097). Catalysed by uridine kinase: UCKL1, 104123313, UCK1, UCK2.
- Uridine => UMP. dCTP + Uridine <=> dCDP + UMP (R02327). Catalysed by uridine kinase: UCKL1, 104123313, UCK1, UCK2.
- Uridine => UMP. dUTP + Uridine <=> dUDP + UMP (R02332). Catalysed by uridine kinase: UCKL1, 104123313, UCK1, UCK2.
- UDP => UMP. UDP + H2O <=> UMP + Orthophosphate (R00155, EC 3.6.1.5, 3.6.1.6). Catalysed by apyrase: 104123993, 104123994, ENTPD8 (104124023), ENTPD3 (104127496), ENTPD1 (104129173); ectonucleoside triphosphate diphosphohydrolase 5/6: ENTPD6 (104128771), ENTPD5 (104133292); soluble calcium-activated nucleotidase 1: CANT1 (104133521); ectonucleoside triphosphate diphosphohydrolase 4: ENTPD4 (104123518).
- dUMP => dUDP. ATP + dUMP <=> ADP + dUDP (R02098, EC 2.7.4.9). Catalysed by dTMP kinase: DTYMK.
- dUMP => Deoxyuridine. dUMP + H2O <=> Deoxyuridine + Orthophosphate (R02102, EC 3.1.3.5, 3.1.3.89). Catalysed by 5'-nucleotidase: NT5M, 104124912, NT5C, NT5C2, 104128941, NT5C1A; 5'-deoxynucleotidase: HDDC2 (104132010); 5'-nucleotidase: NT5E.
- Deoxyuridine => dUMP. ATP + Deoxyuridine <=> ADP + dUMP (R02099, EC 2.7.1.21). Catalysed by thymidine kinase: TK2 (104123637), TK1 (104130988).
- Deoxyuridine <=> Uracil. Deoxyuridine + Orthophosphate <=> Uracil + 2-Deoxy-D-ribose 1-phosphate (R02484, EC 2.4.2.3). Catalysed by uridine phosphorylase: UPP1.
- dTMP => Thymidine. dTMP + H2O <=> Thymidine + Orthophosphate (R01569, EC 3.1.3.5, 3.1.3.89). Catalysed by 5'-nucleotidase: NT5M, 104124912, NT5C, NT5C2, 104128941, NT5C1A; 5'-deoxynucleotidase: HDDC2; 5'-nucleotidase: NT5E.
- Thymidine => dTMP. ATP + Thymidine <=> ADP + dTMP (R01567, EC 2.7.1.21). Catalysed by thymidine kinase: TK2, TK1.
- dTDP => dTMP. dTDP + H2O <=> dTMP + Orthophosphate (R02092, EC 3.6.1.5). Catalysed by apyrase: 104123993, 104123994, ENTPD8, ENTPD3, ENTPD1.
- dTTP => dTDP. dTTP + H2O <=> dTDP + Orthophosphate (R02095, EC 3.6.1.5). Catalysed by apyrase: 104123993, 104123994, ENTPD8, ENTPD3, ENTPD1.
- dTTP => dTMP. dTTP + H2O <=> dTMP + Diphosphate (R11323, EC 3.6.1.9, 3.6.1.-). Catalysed by ectonucleotide pyrophosphatase/phosphodiesterase family member 1/3: ENPP1 (104131213), ENPP3 (104131215); putative bifunctional nucleoside triphosphate pyrophosphatase / methyltransferase: ASMTL (104125149).
- UTP => UDP. UTP + H2O <=> UDP + Orthophosphate (R00159, EC 3.6.1.5). Catalysed by apyrase: 104123993, 104123994, ENTPD8, ENTPD3, ENTPD1.
- UTP => UMP. UTP + H2O <=> UMP + Diphosphate (R00662, EC 3.6.1.9, 3.6.1.-). Catalysed by ectonucleotide pyrophosphatase/phosphodiesterase family member 1/3: ENPP1, ENPP3; putative bifunctional nucleoside triphosphate pyrophosphatase / methyltransferase: ASMTL.
- CTP => CMP. CTP + H2O <=> CMP + Diphosphate (R00515, EC 3.6.1.9, 3.6.1.-). Catalysed by ectonucleotide pyrophosphatase/phosphodiesterase family member 1/3: ENPP1, ENPP3; putative bifunctional nucleoside triphosphate pyrophosphatase / methyltransferase: ASMTL.
- Cytidine => CMP. ATP + Cytidine <=> ADP + CMP (R00513, EC 2.7.1.48). Catalysed by uridine kinase: UCKL1, 104123313, UCK1, UCK2.
- CMP => Cytidine. CMP + H2O <=> Cytidine + Orthophosphate (R00511, EC 3.1.3.5, 3.1.3.91). Catalysed by 5'-nucleotidase: NT5M, 104124912, NT5C, NT5C2, 104128941, NT5C1A; 5'-nucleotidase: NT5E; 7-methylguanosine nucleotidase: NT5C3A (104123084), NT5C3B (104131386).
- Cytidine => CMP. UTP + Cytidine <=> UDP + CMP (R00516). Catalysed by uridine kinase: UCKL1, 104123313, UCK1, UCK2.
- CMP <=> CDP. ATP + CMP <=> ADP + CDP (R00512, EC 2.7.4.14). Catalysed by UMP-CMP kinase: CMPK1; UMP-CMP kinase 2, mitochondrial: CMPK2.
- CDP => CMP. CDP + H2O <=> CMP + Orthophosphate (R00514, EC 3.6.1.5). Catalysed by apyrase: 104123993, 104123994, ENTPD8, ENTPD3, ENTPD1.
- dCMP => dUMP. dCMP + H2O <=> dUMP + Ammonia (R01663, EC 3.5.4.12). Catalysed by dCMP deaminase: DCTD (104129425).
- dCMP => Deoxycytidine. dCMP + H2O <=> Deoxycytidine + Orthophosphate (R01664, EC 3.1.3.5, 3.1.3.89). Catalysed by 5'-nucleotidase: NT5M, 104124912, NT5C, NT5C2, 104128941, NT5C1A; 5'-deoxynucleotidase: HDDC2; 5'-nucleotidase: NT5E.
- Deoxycytidine => dCMP. ATP + Deoxycytidine <=> ADP + dCMP (R01666, EC 2.7.1.74). Catalysed by deoxycitidine/deoxyadenosine/deoxyguanosine kinase: DCK (104125173), 104128441.
- dCMP <=> dCDP. ATP + dCMP <=> ADP + dCDP (R01665, EC 2.7.4.14). Catalysed by UMP-CMP kinase: CMPK1; UMP-CMP kinase 2, mitochondrial: CMPK2.
- 2'-Deoxy-5-hydroxymethylcytidine-5'-diphosphate => 2'-Deoxy-5-hydroxymethylcytidine-5'-triphosphate. 2'-Deoxy-5-hydroxymethylcytidine-5'-diphosphate + ATP <=> 2'-Deoxy-5-hydroxymethylcytidine-5'-triphosphate + ADP (R00139, EC 2.7.4.6). Catalysed by nucleoside-diphosphate kinase: 104125423, NME2, NME7, 104127258, NME3, NME6.
- Deoxycytidine => Deoxyuridine. Deoxycytidine + H2O <=> Deoxyuridine + Ammonia (R02485, EC 3.5.4.5). Catalysed by cytidine deaminase: CDA (104133159).
- Cytidine => CMP. GTP + Cytidine <=> GDP + CMP (R00517, EC 2.7.1.48). Catalysed by uridine kinase: UCKL1, 104123313, UCK1, UCK2.
- Cytidine => CMP. dATP + Cytidine <=> dADP + CMP (R01548). Catalysed by uridine kinase: UCKL1, 104123313, UCK1, UCK2.
- Cytidine => Uridine. Cytidine + H2O <=> Uridine + Ammonia (R01878, EC 3.5.4.5). Catalysed by cytidine deaminase: CDA.
- Cytidine => CMP. dGTP + Cytidine <=> dGDP + CMP (R02091). Catalysed by uridine kinase: UCKL1, 104123313, UCK1, UCK2.
- Cytidine => CMP. dCTP + Cytidine <=> dCDP + CMP (R02371). Catalysed by uridine kinase: UCKL1, 104123313, UCK1, UCK2.
- Cytidine => CMP. dUTP + Cytidine <=> dUDP + CMP (R02372). Catalysed by uridine kinase: UCKL1, 104123313, UCK1, UCK2.
- CTP => CDP. CTP + H2O <=> CDP + Orthophosphate (R00569, EC 3.6.1.5). Catalysed by apyrase: 104123993, 104123994, ENTPD8, ENTPD3, ENTPD1.
- P1,P4-Bis(5'-uridyl) tetraphosphate => UTP. P1,P4-Bis(5'-uridyl) tetraphosphate + H2O <=> UTP + UMP (R00969, EC 3.6.1.17). Catalysed by bis(5'-nucleosidyl)-tetraphosphatase: NUDT2 (104133822).
- Pseudouridine => Pseudouridine 5'-phosphate. ATP + Pseudouridine <=> ADP + Pseudouridine 5'-phosphate (R03315, EC 2.7.1.83). Catalysed by pseudouridylate synthase / pseudouridine kinase: 104135563.

[Modules complete in this genome]
- Pyrimidine degradation, uracil => beta-alanine, thymine => 3-aminoisobutanoate (M00046)
- Pyrimidine ribonucleotide biosynthesis, UMP => UDP/UTP,CDP/CTP (M00052)
- Deoxyribonucleotide biosynthesis, ADP/GDP/CDP/UDP => dATP/dGTP/dCTP/dUTP (M00053)
- Pyrimidine deoxyribonucleotide biosynthesis, UDP => dTTP (M00938)
